Gluconeogenesis in Procambarus clarkii

Class: Carbohydrate biosynthesis. Proteins placed by automatic annotation (unreviewed entries).

Member: fructose-bisphosphatase (EC 3.1.3.11). Genes: FBP1 (A0A286RXX3)
  beta-D-fructose 1,6-bisphosphate + H2O = beta-D-fructose 6-phosphate + phosphate [RHEA:11064]
